Organism: Ananas comosus
Source: PlantRegMap (part 2 of 2)
Method: promoter scan with the factor's binding motif, no further support

Genes with the motif in their promoter, continued:
Aco013634, Aco013645, Aco013652, Aco013663, Aco013667, Aco013668, Aco013679, Aco013682, Aco013690, Aco013700, Aco013703, Aco013710, Aco013719, Aco013722, Aco013723, Aco013725, Aco013726, Aco013729, Aco013732, Aco013738, Aco013742, Aco013743, Aco013748, Aco013755, Aco013757,
Aco013766, Aco013784, Aco013785, Aco013813, Aco013817, Aco013818, Aco013820, Aco013822, Aco013824, Aco013830, Aco013837, Aco013838, Aco013852, Aco013856, Aco013861, Aco013862, Aco013863, Aco013873, Aco013876, Aco013879, Aco013881, Aco013885, Aco013886, Aco013889, Aco013893,
Aco013895, Aco013904, Aco013909, Aco013913, Aco013943, Aco013947, Aco013951, Aco013952, Aco013953, Aco013963, Aco013970, Aco013982, Aco013983, Aco013990, Aco014009, Aco014017, Aco014018, Aco014032, Aco014034, Aco014035, Aco014039, Aco014062, Aco014072, Aco014073, Aco014074,
Aco014079, Aco014086, Aco014099, Aco014104, Aco014108, Aco014118, Aco014124, Aco014130, Aco014139, Aco014153, Aco014157, Aco014173, Aco014190, Aco014191, Aco014192, Aco014198, Aco014199, Aco014205, Aco014208, Aco014211, Aco014214, Aco014220, Aco014223, Aco014231, Aco014242,
Aco014243, Aco014247, Aco014253, Aco014254, Aco014255, Aco014272, Aco014275, Aco014277, Aco014287, Aco014288, Aco014289, Aco014290, Aco014292, Aco014301, Aco014304, Aco014305, Aco014308, Aco014312, Aco014313, Aco014338, Aco014340, Aco014343, Aco014353, Aco014358, Aco014360,
Aco014367, Aco014390, Aco014398, Aco014408, Aco014423, Aco014431, Aco014435, Aco014436, Aco014447, Aco014457, Aco014461, Aco014470, Aco014471, Aco014488, Aco014489, Aco014507, Aco014513, Aco014518, Aco014532, Aco014533, Aco014534, Aco014535, Aco014538, Aco014548, Aco014549,
Aco014550, Aco014563, Aco014568, Aco014584, Aco014588, Aco014596, Aco014599, Aco014607, Aco014611, Aco014612, Aco014622, Aco014628, Aco014629, Aco014630, Aco014633, Aco014651, Aco014653, Aco014658, Aco014660, Aco014661, Aco014667, Aco014682, Aco014687, Aco014688, Aco014698,
Aco014711, Aco014720, Aco014730, Aco014731, Aco014740, Aco014751, Aco014754, Aco014756, Aco014759, Aco014778, Aco014782, Aco014791, Aco014792, Aco014793, Aco014799, Aco014800, Aco014801, Aco014802, Aco014804, Aco014820, Aco014824, Aco014825, Aco014827, Aco014829, Aco014831,
Aco014832, Aco014834, Aco014835, Aco014837, Aco014846, Aco014849, Aco014865, Aco014873, Aco014876, Aco014890, Aco014901, Aco014915, Aco014916, Aco014919, Aco014922, Aco014926, Aco014930, Aco014936, Aco014942, Aco014955, Aco014956, Aco014959, Aco014962, Aco014980, Aco014981,
Aco014983, Aco014988, Aco014993, Aco015002, Aco015005, Aco015012, Aco015021, Aco015027, Aco015030, Aco015040, Aco015047, Aco015056, Aco015063, Aco015074, Aco015089, Aco015095, Aco015096, Aco015097, Aco015108, Aco015121, Aco015123, Aco015125, Aco015128, Aco015130, Aco015131,
Aco015135, Aco015146, Aco015154, Aco015157, Aco015169, Aco015174, Aco015177, Aco015178, Aco015184, Aco015187, Aco015201, Aco015217, Aco015218, Aco015219, Aco015230, Aco015244, Aco015259, Aco015266, Aco015272, Aco015280, Aco015281, Aco015296, Aco015338, Aco015350, Aco015361,
Aco015363, Aco015366, Aco015370, Aco015372, Aco015380, Aco015387, Aco015390, Aco015391, Aco015393, Aco015396, Aco015398, Aco015401, Aco015407, Aco015423, Aco015424, Aco015431, Aco015432, Aco015434, Aco015435, Aco015468, Aco015473, Aco015474, Aco015478, Aco015479, Aco015494,
Aco015503, Aco015505, Aco015518, Aco015526, Aco015527, Aco015534, Aco015535, Aco015537, Aco015538, Aco015542, Aco015544, Aco015546, Aco015547, Aco015557, Aco015562, Aco015564, Aco015566, Aco015577, Aco015580, Aco015582, Aco015592, Aco015597, Aco015600, Aco015604, Aco015605,
Aco015608, Aco015614, Aco015616, Aco015619, Aco015626, Aco015633, Aco015641, Aco015645, Aco015646, Aco015661, Aco015664, Aco015672, Aco015677, Aco015679, Aco015684, Aco015689, Aco015695, Aco015696, Aco015699, Aco015705, Aco015706, Aco015708, Aco015709, Aco015714, Aco015715,
Aco015716, Aco015722, Aco015724, Aco015725, Aco015729, Aco015730, Aco015735, Aco015738, Aco015740, Aco015742, Aco015744, Aco015746, Aco015750, Aco015760, Aco015764, Aco015777, Aco015786, Aco015793, Aco015831, Aco015833, Aco015840, Aco015841, Aco015843, Aco015846, Aco015847,
Aco015848, Aco015852, Aco015853, Aco015863, Aco015864, Aco015875, Aco015877, Aco015884, Aco015890, Aco015891, Aco015899, Aco015900, Aco015924, Aco015932, Aco015959, Aco015967, Aco015970, Aco015971, Aco015974, Aco015982, Aco015989, Aco015990, Aco015997, Aco016021, Aco016024,
Aco016028, Aco016055, Aco016058, Aco016059, Aco016068, Aco016069, Aco016071, Aco016072, Aco016073, Aco016074, Aco016078, Aco016087, Aco016089, Aco016103, Aco016106, Aco016114, Aco016115, Aco016133, Aco016134, Aco016136, Aco016142, Aco016144, Aco016148, Aco016151, Aco016154,
Aco016159, Aco016167, Aco016177, Aco016185, Aco016192, Aco016194, Aco016198, Aco016201, Aco016214, Aco016218, Aco016222, Aco016228, Aco016235, Aco016238, Aco016239, Aco016241, Aco016249, Aco016253, Aco016255, Aco016257, Aco016258, Aco016260, Aco016277, Aco016285, Aco016287,
Aco016317, Aco016320, Aco016331, Aco016332, Aco016346, Aco016350, Aco016353, Aco016357, Aco016360, Aco016361, Aco016373, Aco016376, Aco016381, Aco016382, Aco016404, Aco016407, Aco016411, Aco016413, Aco016414, Aco016432, Aco016436, Aco016472, Aco016473, Aco016507, Aco016513,
Aco016527, Aco016531, Aco016537, Aco016540, Aco016562, Aco016565, Aco016574, Aco016575, Aco016591, Aco016594, Aco016604, Aco016605, Aco016606, Aco016623, Aco016629, Aco016639, Aco016643, Aco016653, Aco016669, Aco016672, Aco016673, Aco016675, Aco016678, Aco016679, Aco016702,
Aco016703, Aco016707, Aco016708, Aco016709, Aco016728, Aco016736, Aco016741, Aco016742, Aco016751, Aco016757, Aco016761, Aco016767, Aco016773, Aco016776, Aco016778, Aco016785, Aco016810, Aco016811, Aco016826, Aco016828, Aco016830, Aco016831, Aco016832, Aco016837, Aco016844,
Aco016847, Aco016851, Aco016856, Aco016865, Aco016879, Aco016882, Aco016888, Aco016895, Aco016896, Aco016899, Aco016902, Aco016919, Aco016920, Aco016924, Aco016932, Aco016939, Aco016941, Aco016945, Aco016952, Aco016956, Aco016959, Aco016961, Aco016966, Aco016969, Aco016973,
Aco016982, Aco016983, Aco016995, Aco017010, Aco017018, Aco017022, Aco017024, Aco017025, Aco017032, Aco017033, Aco017034, Aco017044, Aco017050, Aco017063, Aco017064, Aco017068, Aco017080, Aco017094, Aco017096, Aco017097, Aco017109, Aco017124, Aco017125, Aco017128, Aco017130,
Aco017132, Aco017139, Aco017148, Aco017171, Aco017179, Aco017186, Aco017187, Aco017198, Aco017200, Aco017204, Aco017207, Aco017232, Aco017236, Aco017243, Aco017244, Aco017249, Aco017253, Aco017254, Aco017257, Aco017261, Aco017265, Aco017271, Aco017274, Aco017276, Aco017285,
Aco017286, Aco017294, Aco017300, Aco017304, Aco017306, Aco017326, Aco017329, Aco017335, Aco017338, Aco017341, Aco017348, Aco017349, Aco017352, Aco017374, Aco017378, Aco017389, Aco017393, Aco017394, Aco017395, Aco017396, Aco017397, Aco017402, Aco017408, Aco017411, Aco017412,
Aco017419, Aco017429, Aco017430, Aco017438, Aco017440, Aco017446, Aco017449, Aco017451, Aco017452, Aco017453, Aco017457, Aco017458, Aco017479, Aco017482, Aco017488, Aco017489, Aco017490, Aco017491, Aco017494, Aco017497, Aco017501, Aco017502, Aco017504, Aco017510, Aco017512,
Aco017515, Aco017521, Aco017522, Aco017523, Aco017530, Aco017534, Aco017535, Aco017537, Aco017547, Aco017565, Aco017571, Aco017572, Aco017586, Aco017593, Aco017595, Aco017604, Aco017616, Aco017621, Aco017638, Aco017642, Aco017662, Aco017663, Aco017665, Aco017667, Aco017675,
Aco017683, Aco017685, Aco017688, Aco017693, Aco017723, Aco017726, Aco017732, Aco017733, Aco017737, Aco017738, Aco017739, Aco017740, Aco017747, Aco017748, Aco017753, Aco017754, Aco017765, Aco017766, Aco017769, Aco017780, Aco017787, Aco017792, Aco017798, Aco017803, Aco017805,
Aco017807, Aco017817, Aco017818, Aco017828, Aco017834, Aco017837, Aco017847, Aco017848, Aco017858, Aco017867, Aco017873, Aco017874, Aco017898, Aco017901, Aco017903, Aco017917, Aco017935, Aco017939, Aco017940, Aco017944, Aco017950, Aco017957, Aco017958, Aco017959, Aco017969,
Aco017978, Aco017981, Aco017986, Aco017988, Aco017990, Aco017991, Aco017994, Aco017997, Aco017999, Aco018007, Aco018010, Aco018017, Aco018023, Aco018026, Aco018029, Aco018038, Aco018043, Aco018049, Aco018058, Aco018059, Aco018063, Aco018064, Aco018065, Aco018069, Aco018079,
Aco018081, Aco018082, Aco018085, Aco018088, Aco018092, Aco018095, Aco018101, Aco018111, Aco018115, Aco018118, Aco018128, Aco018141, Aco018142, Aco018148, Aco018149, Aco018150, Aco018153, Aco018154, Aco018156, Aco018158, Aco018159, Aco018160, Aco018166, Aco018173, Aco018176,
Aco018178, Aco018180, Aco018183, Aco018184, Aco018198, Aco018204, Aco018208, Aco018211, Aco018214, Aco018218, Aco018220, Aco018227, Aco018229, Aco018231, Aco018237, Aco018238, Aco018240, Aco018242, Aco018244, Aco018250, Aco018256, Aco018266, Aco018280, Aco018287, Aco018288,
Aco018320, Aco018327, Aco018346, Aco018348, Aco018352, Aco018358, Aco018379, Aco018380, Aco018382, Aco018384, Aco018392, Aco018403, Aco018414, Aco018415, Aco018417, Aco018418, Aco018425, Aco018438, Aco018439, Aco018440, Aco018444, Aco018454, Aco018457, Aco018475, Aco018478,
Aco018489, Aco018501, Aco018507, Aco018518, Aco018523, Aco018528, Aco018536, Aco018537, Aco018554, Aco018558, Aco018564, Aco018569, Aco018591, Aco018593, Aco018605, Aco018606, Aco018608, Aco018610, Aco018623, Aco018628, Aco018630, Aco018639, Aco018641, Aco018645, Aco018648,
Aco018665, Aco018672, Aco018678, Aco018683, Aco018691, Aco018705, Aco018706, Aco018710, Aco018714, Aco018718, Aco018721, Aco018722, Aco018729, Aco018734, Aco018756, Aco018795, Aco018799, Aco018808, Aco018810, Aco018812, Aco018813, Aco018816, Aco018817, Aco018830, Aco018845,
Aco018848, Aco018851, Aco018853, Aco018857, Aco018861, Aco018862, Aco018863, Aco018864, Aco018869, Aco018871, Aco018872, Aco018873, Aco018875, Aco018880, Aco018882, Aco018894, Aco018897, Aco018899, Aco018904, Aco018905, Aco018906, Aco018915, Aco018924, Aco018937, Aco018948,
Aco018951, Aco018954, Aco018980, Aco018989, Aco018992, Aco018999, Aco019012, Aco019014, Aco019019, Aco019024, Aco019035, Aco019040, Aco019045, Aco019052, Aco019055, Aco019060, Aco019064, Aco019067, Aco019076, Aco019086, Aco019090, Aco019093, Aco019103, Aco019105, Aco019115,
Aco019116, Aco019117, Aco019125, Aco019195, Aco019196, Aco019199, Aco019200, Aco019205, Aco019230, Aco019232, Aco019236, Aco019237, Aco019250, Aco019252, Aco019259, Aco019270, Aco019280, Aco019294, Aco019297, Aco019302, Aco019309, Aco019310, Aco019312, Aco019313, Aco019317,
Aco019328, Aco019334, Aco019335, Aco019350, Aco019360, Aco019363, Aco019368, Aco019369, Aco019370, Aco019377, Aco019379, Aco019381, Aco019383, Aco019387, Aco019397, Aco019401, Aco019411, Aco019413, Aco019416, Aco019420, Aco019421, Aco019429, Aco019438, Aco019450, Aco019456,
Aco019458, Aco019462, Aco019465, Aco019466, Aco019467, Aco019479, Aco019482, Aco019483, Aco019493, Aco019498, Aco019501, Aco019517, Aco019522, Aco019525, Aco019534, Aco019544, Aco019546, Aco019548, Aco019549, Aco019554, Aco019560, Aco019564, Aco019573, Aco019619, Aco019626,
Aco019629, Aco019644, Aco019682, Aco019685, Aco019686, Aco019689, Aco019690, Aco019701, Aco019702, Aco019703, Aco019708, Aco019709, Aco019719, Aco019720, Aco019733, Aco019735, Aco019745, Aco019747, Aco019756, Aco019759, Aco019769, Aco019776, Aco019778, Aco019788, Aco019790,
Aco019792, Aco019826, Aco019827, Aco019834, Aco019852, Aco019856, Aco019862, Aco019864, Aco019865, Aco019871, Aco019874, Aco019878, Aco019881, Aco019885, Aco019908, Aco019931, Aco019936, Aco019946, Aco019947, Aco019969, Aco019972, Aco019974, Aco019991, Aco019992, Aco020014,
Aco020067, Aco020073, Aco020092, Aco020100, Aco020101, Aco020115, Aco020120, Aco020124, Aco020138, Aco020157, Aco020179, Aco020181, Aco020214, Aco020215, Aco020224, Aco020251, Aco020258, Aco020262, Aco020270, Aco020271, Aco020279, Aco020290, Aco020303, Aco020304, Aco020309,
Aco020315, Aco020323, Aco020330, Aco020338, Aco020341, Aco020360, Aco020362, Aco020370, Aco020390, Aco020397, Aco020398, Aco020405, Aco020409, Aco020411, Aco020424, Aco020425, Aco020429, Aco020448, Aco020475, Aco020476, Aco020495, Aco020500, Aco020508, Aco020514, Aco020522,
Aco020527, Aco020535, Aco020547, Aco020575, Aco020586, Aco020596, Aco020601, Aco020607, Aco020611, Aco020617, Aco020627, Aco020630, Aco020654, Aco020655, Aco020656, Aco020680, Aco020681, Aco020693, Aco020728, Aco020737, Aco020766, Aco020770, Aco020779, Aco020782, Aco020789,
Aco020805, Aco020806, Aco020808, Aco020820, Aco020837, Aco020845, Aco020847, Aco020856, Aco020858, Aco020859, Aco020865, Aco020878, Aco020895, Aco020897, Aco020898, Aco020901, Aco020912, Aco020922, Aco020926, Aco020930, Aco020932, Aco020937, Aco020941, Aco020942, Aco020945,
Aco020947, Aco020952, Aco020967, Aco020968, Aco020974, Aco021021, Aco021022, Aco021031, Aco021033, Aco021040, Aco021043, Aco021047, Aco021064, Aco021067, Aco021069, Aco021099, Aco021100, Aco021106, Aco021109, Aco021114, Aco021124, Aco021125, Aco021129, Aco021130, Aco021134,
Aco021135, Aco021137, Aco021149, Aco021160, Aco021165, Aco021168, Aco021182, Aco021183, Aco021189, Aco021210, Aco021215, Aco021242, Aco021246, Aco021247, Aco021249, Aco021275, Aco021276, Aco021290, Aco021296, Aco021302, Aco021309, Aco021313, Aco021318, Aco021320, Aco021321,
Aco021324, Aco021326, Aco021332, Aco021340, Aco021344, Aco021351, Aco021352, Aco021356, Aco021360, Aco021369, Aco021375, Aco021377, Aco021378, Aco021386, Aco021389, Aco021407, Aco021413, Aco021414, Aco021417, Aco021422, Aco021428, Aco021449, Aco021508, Aco021511, Aco021515,
Aco021520, Aco021526, Aco021535, Aco021537, Aco021543, Aco021549, Aco021558, Aco021560, Aco021572, Aco021576, Aco021584, Aco021595, Aco021612, Aco021628, Aco021633, Aco021635, Aco021645, Aco021653, Aco021656, Aco021659, Aco021663, Aco021664, Aco021683, Aco021698, Aco021703,
Aco021709, Aco021725, Aco021749, Aco021758, Aco021767, Aco021769, Aco021772, Aco021774, Aco021778, Aco021779, Aco021781, Aco021796, Aco021801, Aco021806, Aco021810, Aco021814, Aco021828, Aco021832, Aco021836, Aco021848, Aco021874, Aco021911, Aco021915, Aco021927, Aco021929,
Aco021965, Aco021975, Aco021976, Aco021989, Aco022001, Aco022017, Aco022019, Aco022026, Aco022039, Aco022051, Aco022054, Aco022062, Aco022063, Aco022075, Aco022076, Aco022077, Aco022088, Aco022105, Aco022108, Aco022147, Aco022151, Aco022153, Aco022162, Aco022164, Aco022166,
Aco022172, Aco022176, Aco022179, Aco022198, Aco022216, Aco022220, Aco022221, Aco022223, Aco022245, Aco022247, Aco022276, Aco022283, Aco022286, Aco022288, Aco022290, Aco022297, Aco022306, Aco022325, Aco022326, Aco022328, Aco022383, Aco022392, Aco022393, Aco022394, Aco022454,
Aco022468, Aco022472, Aco022474, Aco022480, Aco022495, Aco022496, Aco022500, Aco022505, Aco022507, Aco022516, Aco022517, Aco022519, Aco022538, Aco022543, Aco022558, Aco022563, Aco022566, Aco022569, Aco022571, Aco022578, Aco022585, Aco022591, Aco022639, Aco022646, Aco022649,
Aco022654, Aco022664, Aco022681, Aco022683, Aco022694, Aco022701, Aco022707, Aco022722, Aco022723, Aco022735, Aco022736, Aco022738, Aco022742, Aco022749, Aco022750, Aco022753, Aco022755, Aco022767, Aco022775, Aco022795, Aco022809, Aco022810, Aco022811, Aco022814, Aco022823,
Aco022847, Aco022851, Aco022861, Aco022863, Aco022864, Aco022869, Aco022871, Aco022921, Aco022930, Aco022941, Aco022944, Aco022957, Aco022958, Aco022963, Aco022969, Aco022973, Aco022977, Aco022981, Aco022986, Aco023002, Aco023003, Aco023006, Aco023009, Aco023010, Aco023023,
Aco023025, Aco023035, Aco023037, Aco023039, Aco023053, Aco023061, Aco023065, Aco023086, Aco023088, Aco023092, Aco023096, Aco023106, Aco023110, Aco023111, Aco023119, Aco023125, Aco023126, Aco023132, Aco023133, Aco023138, Aco023141, Aco023147, Aco023151, Aco023158, Aco023183,
Aco023184, Aco023195, Aco023196, Aco023204, Aco023207, Aco023211, Aco023225, Aco023227, Aco023228, Aco023264, Aco023272, Aco023279, Aco023283, Aco023285, Aco023294, Aco023323, Aco023328, Aco023330, Aco023348, Aco023357, Aco023363, Aco023400, Aco023402, Aco023418, Aco023423,
Aco023425, Aco023427, Aco023430, Aco023433, Aco023453, Aco023474, Aco023482, Aco023493, Aco023501, Aco023505, Aco023509, Aco023518, Aco023525, Aco023529, Aco023545, Aco023550, Aco023561, Aco023565, Aco023568, Aco023594, Aco023597, Aco023598, Aco023599, Aco023600, Aco023610,
Aco023639, Aco023648, Aco023671, Aco023689, Aco023695, Aco023699, Aco023702, Aco023731, Aco023741, Aco023748, Aco023759, Aco023773, Aco023778, Aco023785, Aco023811, Aco023824, Aco023847, Aco023853, Aco023854, Aco023855, Aco023859, Aco023864, Aco023865, Aco023878, Aco023894,
Aco023917, Aco023973, Aco023988, Aco023989, Aco024003, Aco024015, Aco024016, Aco024021, Aco024022, Aco024027, Aco024031, Aco024034, Aco024062, Aco024065, Aco024070, Aco024093, Aco024108, Aco024109, Aco024112, Aco024128, Aco024138, Aco024139, Aco024143, Aco024148, Aco024160,
Aco024175, Aco024204, Aco024205, Aco024206, Aco024207, Aco024221, Aco024242, Aco024250, Aco024251, Aco024252, Aco024256, Aco024257, Aco024269, Aco024270, Aco024276, Aco024292, Aco024296, Aco024316, Aco024319, Aco024327, Aco024330, Aco024340, Aco024343, Aco024353, Aco024364,
Aco024367, Aco024375, Aco024376, Aco024378, Aco024395, Aco024439, Aco024443, Aco024458, Aco024462, Aco024463, Aco024468, Aco024481, Aco024489, Aco024495, Aco024509, Aco024523, Aco024527, Aco024530, Aco024544, Aco024549, Aco024555, Aco024565, Aco024567, Aco024586, Aco024595,
Aco024612, Aco024613, Aco024633, Aco024636, Aco024638, Aco024663, Aco024667, Aco024669, Aco024670, Aco024672, Aco024673, Aco024679, Aco024684, Aco024687, Aco024697, Aco024702, Aco024703, Aco024704, Aco024722, Aco024729, Aco024738, Aco024741, Aco024743, Aco024755, Aco024775,
Aco024776, Aco024808, Aco024814, Aco024847, Aco024853, Aco024865, Aco024874, Aco024877, Aco024878, Aco024882, Aco024890, Aco024914, Aco024920, Aco024950, Aco024959, Aco024965, Aco024976, Aco024987, Aco024992, Aco024995, Aco024996, Aco025004, Aco025011, Aco025015, Aco025022,
Aco025026, Aco025045, Aco025048, Aco025050, Aco025055, Aco025072, Aco025078, Aco025081, Aco025087, Aco025111, Aco025114, Aco025116, Aco025133, Aco025142, Aco025155, Aco025157, Aco025165, Aco025193, Aco025248, Aco025253, Aco025261, Aco025262, Aco025282, Aco025306, Aco025313,
Aco025316, Aco025362, Aco025366, Aco025367, Aco025377, Aco025392, Aco025394, Aco025405, Aco025417, Aco025422, Aco025438, Aco025441, Aco025442, Aco025462, Aco025466, Aco025467, Aco025475, Aco025495, Aco025496, Aco025504, Aco025505, Aco025518, Aco025554, Aco025555, Aco025569,
Aco025575, Aco025589, Aco025592, Aco025596, Aco025600, Aco025604, Aco025610, Aco025619, Aco025684, Aco025687, Aco025692, Aco025694, Aco025701, Aco025710, Aco025723, Aco025729, Aco025746, Aco025755, Aco025778, Aco025780, Aco025785, Aco025794, Aco025799, Aco025801, Aco025805,
Aco025806, Aco025811, Aco025814, Aco025819, Aco025834, Aco025854, Aco025872, Aco025878, Aco025893, Aco025907, Aco025910, Aco025912, Aco025931, Aco025950, Aco025956, Aco025972, Aco025974, Aco026000, Aco026009, Aco026011, Aco026014, Aco026019, Aco026043, Aco026053, Aco026058,
Aco026062, Aco026063, Aco026100, Aco026101, Aco026103, Aco026106, Aco026107, Aco026118, Aco026120, Aco026137, Aco026138, Aco026161, Aco026181, Aco026193, Aco026211, Aco026217, Aco026225, Aco026226, Aco026232, Aco026249, Aco026261, Aco026263, Aco026304, Aco026310, Aco026312,
Aco026340, Aco026346, Aco026350, Aco026353, Aco026370, Aco026399, Aco026408, Aco026422, Aco026435, Aco026447, Aco026448, Aco026496, Aco026497, Aco026504, Aco026529, Aco026531, Aco026541, Aco026549, Aco026550, Aco026573, Aco026579, Aco026582, Aco026583, Aco026587, Aco026620,
Aco026629, Aco026630, Aco026633, Aco026636, Aco026644, Aco026657, Aco026661, Aco026680, Aco026681, Aco026698, Aco026709, Aco026719, Aco026724, Aco026733, Aco026736, Aco026737, Aco026740, Aco026781, Aco026785, Aco026798, Aco026816, Aco026861, Aco026864, Aco026868, Aco026872,
Aco026899, Aco026904, Aco026919, Aco026928, Aco026933, Aco026959, Aco026964, Aco026980, Aco026994, Aco027005, Aco027011, Aco027017, Aco027022, Aco027037, Aco027060, Aco027061, Aco027067, Aco027086, Aco027087, Aco027127, Aco027128, Aco027137, Aco027156, Aco027165, Aco027170,
Aco027183, Aco027191, Aco027259, Aco027261, Aco027283, Aco027287, Aco027310, Aco027346, Aco027351, Aco027356, Aco027359, Aco027368, Aco027370, Aco027376, Aco027397, Aco027399, Aco027425, Aco027437, Aco027440, Aco027466, Aco027477, Aco027500, Aco027521, Aco027533, Aco027558,
Aco027560, Aco027571, Aco027575, Aco027578, Aco027579, Aco027599, Aco027611, Aco027638, Aco027647, Aco027648, Aco027649, Aco027652, Aco027659, Aco027662, Aco027680, Aco027694, Aco027707, Aco027716, Aco027755, Aco027768, Aco027810, Aco027815, Aco027827, Aco027842, Aco027862,
Aco027864, Aco027869, Aco027880, Aco027890, Aco027891, Aco027892, Aco027901, Aco027904, Aco027927, Aco027948, Aco027950, Aco027959, Aco027964, Aco027975, Aco027977, Aco027981, Aco027982, Aco027994, Aco028001, Aco028003, Aco028004, Aco028005, Aco028011, Aco028032, Aco028047,
Aco028116, Aco028135, Aco028138, Aco028158, Aco028183, Aco028185, Aco028222, Aco028243, Aco028248, Aco028249, Aco028264, Aco028295, Aco028306, Aco028307, Aco028312, Aco028320, Aco028327, Aco028328, Aco028329, Aco028336, Aco028348, Aco028349, Aco028353, Aco028372, Aco028373,
Aco028386, Aco028387, Aco028390, Aco028399, Aco028413, Aco028442, Aco028477, Aco028484, Aco028513, Aco028516, Aco028532, Aco028533, Aco028549, Aco028554, Aco028555, Aco028557, Aco028561, Aco028570, Aco028578, Aco028593, Aco028594, Aco028638, Aco028653, Aco028667, Aco028671,
Aco028691, Aco028697, Aco028705, Aco028720, Aco028721, Aco028722, Aco028733, Aco028759, Aco028762, Aco028779, Aco028785, Aco028786, Aco028790, Aco028840, Aco028850, Aco028855, Aco028856, Aco028871, Aco028872, Aco028880, Aco028893, Aco028897, Aco028920, Aco028949, Aco028952,
Aco028967, Aco028992, Aco029025, Aco029039, Aco029041, Aco029042, Aco029046, Aco029050, Aco029064, Aco029089, Aco029097, Aco029098, Aco029101, Aco029105, Aco029109, Aco029114, Aco029116, Aco029120, Aco029133, Aco029138, Aco029139, Aco029147, Aco029153, Aco029156, Aco029163,
Aco029164, Aco029172, Aco029175, Aco029182, Aco029183, Aco029190, Aco029248, Aco029254, Aco029255, Aco029258, Aco029259, Aco029290, Aco029298, Aco029301, Aco029320, Aco029329, Aco029356, Aco029370, Aco029371, Aco029378, Aco029387, Aco029390, Aco029392, Aco029394, Aco029395,
Aco029409, Aco029429, Aco029430, Aco029432, Aco029438, Aco029450, Aco029460, Aco029480, Aco029484, Aco029502, Aco029508, Aco029513, Aco029516, Aco029518, Aco029519, Aco029520, Aco029522, Aco029531, Aco029534, Aco029542, Aco029550, Aco029551, Aco029553, Aco029563, Aco029567,
Aco029583, Aco029586, Aco029587, Aco029616, Aco029622, Aco029634, Aco029635, Aco029639, Aco029648, Aco029654, Aco029667, Aco029671, Aco029677, Aco029698, Aco029699, Aco029700, Aco029706, Aco029727, Aco029733, Aco029737, Aco029745, Aco029747, Aco029751, Aco029762, Aco029763,
Aco029766, Aco029767, Aco029768, Aco029813, Aco029817, Aco029820, Aco029821, Aco029822, Aco029823, Aco029830, Aco029831, Aco029832, Aco029834, Aco029854, Aco029855, Aco029859, Aco029860, Aco029870, Aco029882, Aco029894, Aco029897, Aco029904, Aco029918, Aco029919, Aco029920,
Aco029929, Aco029935, Aco029937, Aco029942, Aco029947, Aco029948, Aco029957, Aco029962, Aco029963, Aco029972, Aco029980, Aco030012, Aco030013, Aco030035, Aco030051, Aco030055, Aco030083, Aco030095, Aco030142, Aco030146, Aco030172, Aco030199, Aco030249, Aco030260, Aco030273,
Aco030298, Aco030300, Aco030319, Aco030323, Aco030334, Aco030335, Aco030345, Aco030356, Aco030365, Aco030368, Aco030397, Aco030411, Aco030414, Aco030417, Aco030422, Aco030423, Aco030448, Aco030455, Aco030466, Aco030478, Aco030479, Aco030481, Aco030492, Aco030499, Aco030500,
Aco030510, Aco030515, Aco030517, Aco030527, Aco030537, Aco030571, Aco030593, Aco030608, Aco030612, Aco030618, Aco030626, Aco030630, Aco030632, Aco030655, Aco030659, Aco030668, Aco030674, Aco030675, Aco030697, Aco030705, Aco030715, Aco030719, Aco030726, Aco030740, Aco030764,
Aco030766, Aco030776, Aco030784, Aco030788, Aco030795, Aco030809, Aco030814, Aco030822, Aco030842, Aco030845, Aco030848, Aco030857, Aco030863, Aco030865, Aco030868, Aco030876, Aco030893, Aco030898, Aco030915, Aco030953, Aco030954, Aco030955, Aco030971, Aco030997, Aco031016,
Aco031021, Aco031060, Aco031094, Aco031100, Aco031118, Aco031141, Aco031152, Aco031156, Aco031157, Aco031159, Aco031170, Aco031187, Aco031188, Aco031205, Aco031212, Aco031221, Aco031253, Aco031258, Aco031261, Aco031267, Aco031276, Aco031278, Aco031280, Aco031282, Aco031302,
Aco031316, Aco031323, Aco031327, Aco031329, Aco031346, Aco031351, Aco031378, Aco031380, Aco031384, Aco031389, Aco031413, Aco031414, Aco031427, Aco031428, Aco031450, Aco031451, Aco031460, Aco031463, Aco031488, Aco031495, Aco031516, Aco031521, Aco031528, Aco031530, Aco031532,
Aco031545, Aco031559, Aco031565, Aco031578, Aco031583, Aco031598, Aco031627, Aco031635, Aco031657, Aco031666, Aco031680, Aco031682, Aco031719, Aco031727, Aco031730, Aco031732, Aco031736, Aco031750, Aco031765, Aco031768, Aco031777, Aco031804, Aco031808, Aco031809, Aco031813,
Aco031815, Aco031820, Aco031822, Aco031823, Aco031825, Aco031834, Aco031835, Aco031836, Aco031839, Aco031843, Aco031853, Aco031856, Aco031858, Aco031862, Aco031864, Aco031867, Aco031871, Aco031882, Aco031883, Aco031889, Aco031892

Regulon: Aco010430 targets
